Lipid metabolism > glycerolipid biosynthesis > phosphatidylethanolamine > CDP-ethanolamine pathway > ethanolamine kinase
Lotus japonicus, MapMan bin assignment (PLAZA 5.0)

Identifier: 5.2.4.1.2
Parent bin: Lipid metabolism > glycerolipid biosynthesis > phosphatidylethanolamine > CDP-ethanolamine pathway

Genes assigned to this bin (1):
- Lj1g0004272
